One subsystem of EMBL GEMs Cobetia marina JCM 21022, a genome-scale metabolic model of Cobetia marina JCM 21022: 3 reactions and 2 genes.
The model file names no subsystems; reactions are grouped by the subsystem or pathway that their identifiers have in BiGG, VMH, KEGG or MetaCyc, so a group may be only a fragment of its pathway.

reaction | equation | compartment | EC | gene rule | PMID
Glycerate kinase | ATP + (R)-Glycerate → 3-Phospho-D-glycerate + ADP + H+ | cytosol | 2.7.1.31 | BFX80_RS12260 | -
Glycolate dehydrogenase (NAD) | Glyoxylate + H+ + NADH → Glycolate + NAD+ | cytosol | 1.1.1.79 | WP_084209607.1 | -
Glycolate dehydrogenase (NADP) | Glyoxylate + H+ + NADPH → Glycolate + NADP+ | cytosol | 1.1.1.79 | WP_084209607.1 | -

Genes: BFX80_RS12260, WP_084209607.1

Subsystem: Glyoxylate Metabolism